Phenylacetate degradation in Desulforapulum autotrophicum HRM2

Class: Aromatic compound metabolism. Proteins placed by automatic annotation (unreviewed entries).

Member: phenylacetate--CoA ligase (EC 6.2.1.30). Genes: paaK2 (HRM2_23910, C0QFR8)
  2-phenylacetate + ATP + CoA = phenylacetyl-CoA + AMP + diphosphate [RHEA:20956]
